A KEGG organism pathway
Organism: Nicotiana sylvestris (wood tobacco) (Eukaryotes > Plants > Eudicots > Nightshade family)
The steps and any description are KEGG's general ones. This genome's genes are matched to them by orthology.

## Reaction sequence 1 (genes listed for only part of it)
1) L-Phenylalanine => trans-Cinnamate. L-Phenylalanine <=> trans-Cinnamate + Ammonia (R00697, EC 4.3.1.24). Catalysed by phenylalanine ammonia-lyase: 104212402, 104218178, 104230518, 104241192.
2) trans-Cinnamate => 4-Coumarate. trans-Cinnamate + [Reduced NADPH---hemoprotein reductase] + Oxygen <=> 4-Coumarate + [Oxidized NADPH---hemoprotein reductase] + H2O (R02253, EC 1.14.14.91). Catalysed by trans-cinnamate 4-monooxygenase: 104217798, 104228366, 104244410.
3) New starting compound: L-Tyrosine => 4-Coumarate. Reaction R00737. No gene is listed for this step.
4) 4-Coumarate => p-Coumaroyl-CoA. ATP + 4-Coumarate + CoA <=> AMP + Diphosphate + p-Coumaroyl-CoA (R01616, EC 6.2.1.12). Catalysed by 4-coumarate--CoA ligase: 104210285, 104219753, 104234871, 104236316, 104237912, 104239352, 104243229, 104244401, 104244535, 104245015.
5) p-Coumaroyl-CoA => 4-Hydroxycinnamyl aldehyde. 4-Hydroxycinnamyl aldehyde + CoA + NADP+ <=> p-Coumaroyl-CoA + NADPH + H+ (R01615, EC 1.2.1.44). Catalysed by cinnamoyl-CoA reductase: 104211097, 104214415, 104242056, 104247795.
6) 4-Hydroxycinnamyl aldehyde => 4-Coumaryl alcohol. 4-Hydroxycinnamyl aldehyde + NADPH + H+ <=> 4-Coumaryl alcohol + NADP+ (R07437, EC 1.1.1.195). Catalysed by cinnamyl-alcohol dehydrogenase: 104218743, 104223677, 104225458, 104227952, 104235402, 104247225; cinnamyl-alcohol dehydrogenase: 104229604, 104238527, 104243497.
7) From the product of step 4: p-Coumaroyl-CoA => 4-Coumaroylshikimate. p-Coumaroyl-CoA + Shikimate <=> CoA + 4-Coumaroylshikimate (R02416, EC 2.3.1.133). Catalysed by shikimate O-hydroxycinnamoyltransferase: 104212932, 104232368, 104235054, 104237067, 104244757, 104246474.
8) 4-Coumaroylshikimate => 5-O-Caffeoylshikimic acid. 4-Coumaroylshikimate + [Reduced NADPH---hemoprotein reductase] + Oxygen <=> 5-O-Caffeoylshikimic acid + [Oxidized NADPH---hemoprotein reductase] + H2O (R06582, EC 1.14.14.96). Catalysed by 5-O-(4-coumaroyl)-D-quinate 3'-monooxygenase: 104216569, 104221515, 104228627, 104235549.
9) 5-O-Caffeoylshikimic acid => Caffeoyl-CoA. 5-O-Caffeoylshikimic acid + CoA <=> Caffeoyl-CoA + Shikimate (R07433, EC 2.3.1.133). Catalysed by shikimate O-hydroxycinnamoyltransferase: 104212932, 104232368, 104235054, 104237067, 104244757, 104246474.
10) Caffeoyl-CoA => Feruloyl-CoA. S-Adenosyl-L-methionine + Caffeoyl-CoA <=> S-Adenosyl-L-homocysteine + Feruloyl-CoA (R01942, EC 2.1.1.104). Catalysed by caffeoyl-CoA O-methyltransferase: 104212732, 104216099, 104226583, 104229202, 104229437, 104232565, 104232566, 104234352.
11) Feruloyl-CoA => Coniferyl aldehyde. Coniferyl aldehyde + CoA + NADP+ <=> Feruloyl-CoA + NADPH + H+ (R02193, EC 1.2.1.44). Catalysed by cinnamoyl-CoA reductase: 104211097, 104214415, 104242056, 104247795.
12) Coniferyl aldehyde => Coniferyl alcohol. Coniferyl alcohol + NADP+ <=> Coniferyl aldehyde + NADPH + H+ (R02593, EC 1.1.1.195). Catalysed by cinnamyl-alcohol dehydrogenase: 104218743, 104223677, 104225458, 104227952, 104235402, 104247225; cinnamyl-alcohol dehydrogenase: 104229604, 104238527, 104243497.
13) From the product of step 11: Coniferyl aldehyde => 5-Hydroxyconiferaldehyde. Coniferyl aldehyde + NADPH + H+ + Oxygen <=> 5-Hydroxyconiferaldehyde + NADP+ + H2O (R06572, EC 1.14.13.-). Catalysed by ferulate-5-hydroxylase: 104215725, 104237469.
14) 5-Hydroxyconiferaldehyde => Sinapoyl aldehyde. 5-Hydroxyconiferaldehyde + S-Adenosyl-L-methionine <=> Sinapoyl aldehyde + S-Adenosyl-L-homocysteine (R06576, EC 2.1.1.68). Catalysed by caffeic acid 3-O-methyltransferase / acetylserotonin O-methyltransferase / flavone 3'-O-methyltransferase: 104210365, 104213493, 104220105, 104220510, 104232532, 104247907.
15) Sinapoyl aldehyde => Sinapyl alcohol. Sinapyl alcohol + NADP+ <=> Sinapoyl aldehyde + NADPH + H+ (R03918, EC 1.1.1.195). Catalysed by cinnamyl-alcohol dehydrogenase: 104218743, 104223677, 104225458, 104227952, 104235402, 104247225; cinnamyl-alcohol dehydrogenase: 104229604, 104238527, 104243497.

## Further reactions
* trans-Cinnamate => Cinnamoyl-CoA. ATP + trans-Cinnamate + CoA <=> AMP + Diphosphate + Cinnamoyl-CoA (R02255, EC 6.2.1.12). Catalysed by 4-coumarate--CoA ligase: 104210285, 104219753, 104234871, 104236316, 104237912, 104239352, 104243229, 104244401, 104244535, 104245015.
* Cinnamoyl-CoA => Cinnamaldehyde. Cinnamaldehyde + CoA + NADP+ <=> Cinnamoyl-CoA + NADPH + H+ (R02506, EC 1.2.1.44). Catalysed by cinnamoyl-CoA reductase: 104211097, 104214415, 104242056, 104247795.
* Cinnamoyl-CoA => p-Coumaroyl-CoA. Cinnamoyl-CoA + [Reduced NADPH---hemoprotein reductase] + Oxygen <=> p-Coumaroyl-CoA + [Oxidized NADPH---hemoprotein reductase] + H2O (R08815, EC 1.14.14.91). Catalysed by trans-cinnamate 4-monooxygenase: 104217798, 104228366, 104244410.
* p-Coumaroyl-CoA => p-Coumaroyl quinic acid. p-Coumaroyl-CoA + Quinate <=> CoA + p-Coumaroyl quinic acid (R07432, EC 2.3.1.133). Catalysed by shikimate O-hydroxycinnamoyltransferase: 104212932, 104232368, 104235054, 104237067, 104244757, 104246474.
* p-Coumaroyl quinic acid => Chlorogenate. p-Coumaroyl quinic acid + [Reduced NADPH---hemoprotein reductase] + Oxygen <=> Chlorogenate + [Oxidized NADPH---hemoprotein reductase] + H2O (R04342, EC 1.14.14.96). Catalysed by 5-O-(4-coumaroyl)-D-quinate 3'-monooxygenase: 104216569, 104221515, 104228627, 104235549.
* Chlorogenate => Caffeoyl-CoA. Caffeoyl-CoA + Quinate <=> CoA + Chlorogenate (R01945, EC 2.3.1.133). Catalysed by shikimate O-hydroxycinnamoyltransferase: 104212932, 104232368, 104235054, 104237067, 104244757, 104246474.
* Caffeoyl-CoA => Caffeic aldehyde. Caffeic aldehyde + CoA + NADP+ <=> Caffeoyl-CoA + NADPH + H+ (R01941, EC 1.2.1.44). Catalysed by cinnamoyl-CoA reductase: 104211097, 104214415, 104242056, 104247795.
* Caffeic aldehyde => Caffeyl alcohol. Caffeic aldehyde + NADPH + H+ <=> Caffeyl alcohol + NADP+ (R06571, EC 1.1.1.195). Catalysed by cinnamyl-alcohol dehydrogenase: 104218743, 104223677, 104225458, 104227952, 104235402, 104247225.
* Caffeyl alcohol => Coniferyl alcohol. Caffeyl alcohol + S-Adenosyl-L-methionine <=> Coniferyl alcohol + S-Adenosyl-L-homocysteine (R06575, EC 2.1.1.68). Catalysed by caffeic acid 3-O-methyltransferase / acetylserotonin O-methyltransferase / flavone 3'-O-methyltransferase: 104210365, 104213493, 104220105, 104220510, 104232532, 104247907.
* Coniferyl alcohol => Coniferin. UDP-glucose + Coniferyl alcohol <=> UDP + Coniferin (R02594, EC 2.4.1.111). Catalysed by coniferyl-alcohol glucosyltransferase: 104211162, 104212423, 104217645, 104219089.
* Coniferyl alcohol <=> Guaiacyl lignin (R02596, EC 1.11.1.7). Catalysed by peroxidase: 104210110, 104210111, 104211702, 104211810, 104213226, 104213604, 104214408, 104214848, 104214989, 104215680, 104215718, 104215797, 104217681, 104218566, 104218571, 104218572, 104219289, 104219525, 104219769, 104220118, 104220497, 104220736, 104221637, 104222295, 104223055, 104223917, 104225170, 104225331, 104225697, 104225701, 104225951, 104226978, 104227772, 104227773, 104228323, 104228666, 104228669, 104229071, 104229274, 104229275, 104229537, 104229935, 104230149, 104230150, 104230367, 104230584, 104230883, 104231618, 104231620, 104232321, 104232775, 104232975, 104233071, 104233320, 104233469, 104233530, 104233656, 104233680, 104233889, 104234924, 104234965, 104235142, 104235562, 104235834, 104236367, 104236558, 104236914, 104237276, 104237540, 104238339, 104239398, 104239565, 104239983, 104240323, 104240517, 104240536, 104241046, 104241545, 104242283, 104243097, 104243142, 104243230, 104243231, 104244702, 104244762, 104245145, 104246348, 104247057, 104247176, 104247510, 104247511, 104247632, 104248083, 104248299, 104248398, 104248753, 104248986, 104249172, 138872043, 138874553, 138884193; peroxiredoxin 6: 104213523.
* Coniferyl alcohol => 5-Hydroxyconiferyl alcohol. Coniferyl alcohol + NADPH + H+ + Oxygen <=> 5-Hydroxyconiferyl alcohol + NADP+ + H2O (R06573, EC 1.14.13.-). Catalysed by ferulate-5-hydroxylase: 104215725, 104237469.
* 5-Hydroxyconiferyl alcohol => Sinapyl alcohol. 5-Hydroxyconiferyl alcohol + S-Adenosyl-L-methionine <=> Sinapyl alcohol + S-Adenosyl-L-homocysteine (R06577, EC 2.1.1.68). Catalysed by caffeic acid 3-O-methyltransferase / acetylserotonin O-methyltransferase / flavone 3'-O-methyltransferase: 104210365, 104213493, 104220105, 104220510, 104232532, 104247907.
* Sinapyl alcohol => Syringin. UDP-glucose + Sinapyl alcohol <=> UDP + Syringin (R03605, EC 2.4.1.111). Catalysed by coniferyl-alcohol glucosyltransferase: 104211162, 104212423, 104217645, 104219089.
* Sinapyl alcohol <=> Syringyl lignin (R03919, EC 1.11.1.7). Catalysed by peroxidase: 104210110, 104210111, 104211702, 104211810, 104213226, 104213604, 104214408, 104214848, 104214989, 104215680, 104215718, 104215797, 104217681, 104218566, 104218571, 104218572, 104219289, 104219525, 104219769, 104220118, 104220497, 104220736, 104221637, 104222295, 104223055, 104223917, 104225170, 104225331, 104225697, 104225701, 104225951, 104226978, 104227772, 104227773, 104228323, 104228666, 104228669, 104229071, 104229274, 104229275, 104229537, 104229935, 104230149, 104230150, 104230367, 104230584, 104230883, 104231618, 104231620, 104232321, 104232775, 104232975, 104233071, 104233320, 104233469, 104233530, 104233656, 104233680, 104233889, 104234924, 104234965, 104235142, 104235562, 104235834, 104236367, 104236558, 104236914, 104237276, 104237540, 104238339, 104239398, 104239565, 104239983, 104240323, 104240517, 104240536, 104241046, 104241545, 104242283, 104243097, 104243142, 104243230, 104243231, 104244702, 104244762, 104245145, 104246348, 104247057, 104247176, 104247510, 104247511, 104247632, 104248083, 104248299, 104248398, 104248753, 104248986, 104249172, 138872043, 138874553, 138884193; peroxiredoxin 6: 104213523.
* 5-Hydroxyconiferyl alcohol <=> 5-Hydroxy-guaiacyl lignin (R07443, EC 1.11.1.7). Catalysed by peroxidase: 104210110, 104210111, 104211702, 104211810, 104213226, 104213604, 104214408, 104214848, 104214989, 104215680, 104215718, 104215797, 104217681, 104218566, 104218571, 104218572, 104219289, 104219525, 104219769, 104220118, 104220497, 104220736, 104221637, 104222295, 104223055, 104223917, 104225170, 104225331, 104225697, 104225701, 104225951, 104226978, 104227772, 104227773, 104228323, 104228666, 104228669, 104229071, 104229274, 104229275, 104229537, 104229935, 104230149, 104230150, 104230367, 104230584, 104230883, 104231618, 104231620, 104232321, 104232775, 104232975, 104233071, 104233320, 104233469, 104233530, 104233656, 104233680, 104233889, 104234924, 104234965, 104235142, 104235562, 104235834, 104236367, 104236558, 104236914, 104237276, 104237540, 104238339, 104239398, 104239565, 104239983, 104240323, 104240517, 104240536, 104241046, 104241545, 104242283, 104243097, 104243142, 104243230, 104243231, 104244702, 104244762, 104245145, 104246348, 104247057, 104247176, 104247510, 104247511, 104247632, 104248083, 104248299, 104248398, 104248753, 104248986, 104249172, 138872043, 138874553, 138884193; peroxiredoxin 6: 104213523.
* Caffeic aldehyde => Coniferyl aldehyde. Caffeic aldehyde + S-Adenosyl-L-methionine <=> Coniferyl aldehyde + S-Adenosyl-L-homocysteine (R06574, EC 2.1.1.68). Catalysed by caffeic acid 3-O-methyltransferase / acetylserotonin O-methyltransferase / flavone 3'-O-methyltransferase: 104210365, 104213493, 104220105, 104220510, 104232532, 104247907.
* Coniferyl aldehyde => Ferulate. Coniferyl aldehyde + H2O + NAD+ <=> Ferulate + NADH + H+ (R05700, EC 1.2.1.68). Catalysed by coniferyl-aldehyde dehydrogenase: 104248982.
* Ferulate => Feruloyl-CoA. ATP + Ferulate + CoA <=> AMP + Diphosphate + Feruloyl-CoA (R02194, EC 6.2.1.12). Catalysed by 4-coumarate--CoA ligase: 104210285, 104219753, 104234871, 104236316, 104237912, 104239352, 104243229, 104244401, 104244535, 104245015.
* 5-Hydroxyferuloyl-CoA => 5-Hydroxyconiferaldehyde. 5-Hydroxyferuloyl-CoA + NADPH + H+ <=> 5-Hydroxyconiferaldehyde + CoA + NADP+ (R06569, EC 1.2.1.44). Catalysed by cinnamoyl-CoA reductase: 104211097, 104214415, 104242056, 104247795.
* 5-Hydroxyconiferaldehyde => 5-Hydroxyconiferyl alcohol. 5-Hydroxyconiferaldehyde + NADPH + H+ <=> 5-Hydroxyconiferyl alcohol + NADP+ (R06570, EC 1.1.1.195). Catalysed by cinnamyl-alcohol dehydrogenase: 104218743, 104223677, 104225458, 104227952, 104235402, 104247225; cinnamyl-alcohol dehydrogenase: 104229604, 104238527, 104243497.
* 5-Hydroxyferuloyl-CoA => Sinapoyl-CoA. 5-Hydroxyferuloyl-CoA + S-Adenosyl-L-methionine <=> Sinapoyl-CoA + S-Adenosyl-L-homocysteine (R06578, EC 2.1.1.104). Catalysed by caffeoyl-CoA O-methyltransferase: 104212732, 104216099, 104226583, 104229202, 104229437, 104232565, 104232566, 104234352.
* Sinapoyl-CoA => Sinapoyl aldehyde. Sinapoyl aldehyde + CoA + NADP+ <=> Sinapoyl-CoA + NADPH + H+ (R02220, EC 1.2.1.44). Catalysed by cinnamoyl-CoA reductase: 104211097, 104214415, 104242056, 104247795.
* Sinapoyl aldehyde => Sinapate. Sinapoyl aldehyde + NAD+ + H2O <=> Sinapate + NADH + H+ (R07441, EC 1.2.1.68). Catalysed by coniferyl-aldehyde dehydrogenase: 104248982.
* Sinapate => Sinapoyl-CoA. ATP + Sinapate + CoA <=> AMP + Diphosphate + Sinapoyl-CoA (R02221, EC 6.2.1.12). Catalysed by 4-coumarate--CoA ligase: 104210285, 104219753, 104234871, 104236316, 104237912, 104239352, 104243229, 104244401, 104244535, 104245015.
* Sinapoyl aldehyde => Sinapate. Sinapoyl aldehyde + NADP+ + H2O <=> Sinapate + NADPH + H+ (R07442, EC 1.2.1.68). Catalysed by coniferyl-aldehyde dehydrogenase: 104248982.
* Ferulate => 5-Hydroxyferulic acid. Ferulate + NADPH + H+ + Oxygen <=> 5-Hydroxyferulic acid + NADP+ + H2O (R07440, EC 1.14.13.-). Catalysed by ferulate-5-hydroxylase: 104215725, 104237469.
* 5-Hydroxyferulic acid => Sinapate. S-Adenosyl-L-methionine + 5-Hydroxyferulic acid <=> S-Adenosyl-L-homocysteine + Sinapate (R02379, EC 2.1.1.68). Catalysed by caffeic acid 3-O-methyltransferase / acetylserotonin O-methyltransferase / flavone 3'-O-methyltransferase: 104210365, 104213493, 104220105, 104220510, 104232532, 104247907.
* 5-Hydroxyferulic acid => 5-Hydroxyferuloyl-CoA. 5-Hydroxyferulic acid + CoA + ATP <=> 5-Hydroxyferuloyl-CoA + AMP + Diphosphate (R06583, EC 6.2.1.12). Catalysed by 4-coumarate--CoA ligase: 104210285, 104219753, 104234871, 104236316, 104237912, 104239352, 104243229, 104244401, 104244535, 104245015.
* Coniferyl aldehyde => Ferulate. Coniferyl aldehyde + H2O + NADP+ <=> Ferulate + NADPH + H+ (R05701, EC 1.2.1.68). Catalysed by coniferyl-aldehyde dehydrogenase: 104248982.
* Caffeate => Caffeoyl-CoA. ATP + Caffeate + CoA <=> AMP + Diphosphate + Caffeoyl-CoA (R01943, EC 6.2.1.12). Catalysed by 4-coumarate--CoA ligase: 104210285, 104219753, 104234871, 104236316, 104237912, 104239352, 104243229, 104244401, 104244535, 104245015.
* Caffeate => Ferulate. S-Adenosyl-L-methionine + Caffeate <=> S-Adenosyl-L-homocysteine + Ferulate (R03366, EC 2.1.1.68). Catalysed by caffeic acid 3-O-methyltransferase / acetylserotonin O-methyltransferase / flavone 3'-O-methyltransferase: 104210365, 104213493, 104220105, 104220510, 104232532, 104247907.
* 4-Coumaryl alcohol => 4-Hydroxycinnamyl alcohol 4-D-glucoside. UDP-glucose + 4-Coumaryl alcohol <=> UDP + 4-Hydroxycinnamyl alcohol 4-D-glucoside (R04005, EC 2.4.1.111). Catalysed by coniferyl-alcohol glucosyltransferase: 104211162, 104212423, 104217645, 104219089.
* 4-Coumaryl alcohol <=> p-Hydroxyphenyl lignin (R04007, EC 1.11.1.7). Catalysed by peroxidase: 104210110, 104210111, 104211702, 104211810, 104213226, 104213604, 104214408, 104214848, 104214989, 104215680, 104215718, 104215797, 104217681, 104218566, 104218571, 104218572, 104219289, 104219525, 104219769, 104220118, 104220497, 104220736, 104221637, 104222295, 104223055, 104223917, 104225170, 104225331, 104225697, 104225701, 104225951, 104226978, 104227772, 104227773, 104228323, 104228666, 104228669, 104229071, 104229274, 104229275, 104229537, 104229935, 104230149, 104230150, 104230367, 104230584, 104230883, 104231618, 104231620, 104232321, 104232775, 104232975, 104233071, 104233320, 104233469, 104233530, 104233656, 104233680, 104233889, 104234924, 104234965, 104235142, 104235562, 104235834, 104236367, 104236558, 104236914, 104237276, 104237540, 104238339, 104239398, 104239565, 104239983, 104240323, 104240517, 104240536, 104241046, 104241545, 104242283, 104243097, 104243142, 104243230, 104243231, 104244702, 104244762, 104245145, 104246348, 104247057, 104247176, 104247510, 104247511, 104247632, 104248083, 104248299, 104248398, 104248753, 104248986, 104249172, 138872043, 138874553, 138884193; peroxiredoxin 6: 104213523.
* 5-O-Caffeoylshikimic acid => Caffeate. 5-O-Caffeoylshikimic acid + H2O <=> Caffeate + Shikimate (R10701, EC 3.1.1.-). Catalysed by caffeoylshikimate esterase: 104210930, 104225114, 104226620, 104234357, 104248612.

The pathway described above: Phenylpropanoid biosynthesis - Nicotiana sylvestris (wood tobacco)
KEGG pathway nsy00940
Class: Metabolism > Biosynthesis of other secondary metabolites

## Modules complete in this genome
* Flavanone biosynthesis, phenylalanine => naringenin (M00137)
* Monolignol biosynthesis, phenylalanine/tyrosine => monolignol (M00039)
